DNA replication in Actinacidiphila glaucinigra

Class: Genetic information processing. Proteins placed by automatic annotation (unreviewed entries).

Member: ribonucleoside-diphosphate reductase (EC 1.17.4.1). Genes: SAMN05216252_10639 (A0A239ELA2), SAMN05216252_10640 (A0A239ELM4)
  a 2'-deoxyribonucleoside 5'-diphosphate + [thioredoxin]-disulfide + H2O = a ribonucleoside 5'-diphosphate + [thioredoxin]-dithiol [RHEA:23252]
